# Styrene degradation - Polaribacter reichenbachii
KEGG pathway prn00643
Organism: Polaribacter reichenbachii (Prokaryotes > Bacteria > Bacteroidota > Polaribacter)
Derived from the reference map by orthology, which does not show that the pathway is active here.
Only part of this genome's gene assignments is listed here.
Class: Metabolism > Xenobiotics biodegradation and metabolism

[Reactions]
- Homogentisate => 4-Maleylacetoacetate. Homogentisate + Oxygen <=> 4-Maleylacetoacetate (R02519, EC 1.13.11.5). Catalysed by homogentisate 1,2-dioxygenase: BW723_06440.
- 4-Fumarylacetoacetate => Fumarate + Acetoacetate. Acetoacetate + Fumarate <=> 4-Fumarylacetoacetate + H2O (R01364, EC 3.7.1.2). Catalysed by fumarylacetoacetase: BW723_13705.
- Acrylamide => Acrylic acid. Acrylic acid + Ammonia <=> Acrylamide + H2O (R05551, EC 3.5.1.4). Catalysed by amidase: BW723_11095.
- 3-Vinylcatechol => 2-Hydroxy-6-oxoocta-2,4,7-trienoate. 3-Vinylcatechol + Oxygen <=> 2-Hydroxy-6-oxoocta-2,4,7-trienoate (R05404, EC 1.13.11.2). Catalysed by catechol 2,3-dioxygenase: BW723_06940.
- 2-Phenylacetamide => Phenylacetic acid. 2-Phenylacetamide + H2O <=> Phenylacetic acid + Ammonia (R02540, EC 3.5.1.4). Catalysed by amidase: BW723_11095.
- Phenylacetonitrile => Phenylacetic acid. Phenylacetonitrile + 2 H2O <=> Phenylacetic acid + Ammonia (R07855, EC 3.5.5.1). Catalysed by nitrilase: BW723_02820.
